Organism: Haloarcula salinisoli. Proteins placed by automatic annotation (unreviewed entries).

Other members. Genes: ctaD (EGD98_08405, A0A8J7YHR5)

Pathway: oxidative phosphorylation (energy metabolism) in Haloarcula salinisoli.
